NAD(+) biosynthesis in Subtercola vilae

Class: Cofactor biosynthesis. Proteins placed by automatic annotation (unreviewed entries).

Sub-pathway: iminoaspartate from L-aspartate (oxidase route)
Step 1 of 1: L-aspartate oxidase (EC 1.4.3.16). Genes: nadB (D4765_10730, A0A4T2BWT2)
  L-aspartate + O2 = iminosuccinate + H2O2 [RHEA:25876]

Sub-pathway: nicotinate D-ribonucleotide from nicotinate
Step 1 of 1: nicotinate phosphoribosyltransferase (EC 6.3.4.21). Genes: D4765_10510 (A0A4V4REZ3)
  5-phospho-alpha-D-ribose 1-diphosphate + nicotinate + ATP + H2O = nicotinate beta-D-ribonucleotide + ADP + phosphate + diphosphate [RHEA:36163]

Sub-pathway: quinolinate from L-kynurenine
Step 2 of 3: kynureninase (EC 3.7.1.3). Genes: D4765_09225 (A0A4T2C1F1)
  3-hydroxy-L-kynurenine + H2O = 3-hydroxyanthranilate + L-alanine + H(+) [RHEA:25143]
  L-kynurenine + H2O = anthranilate + L-alanine + H(+) [RHEA:16813]

Sub-pathway: quinolinate from iminoaspartate
Step 1 of 1: quinolinate synthase (EC 2.5.1.72). Genes: nadA (D4765_10725, A0A4T2C117)
  iminosuccinate + dihydroxyacetone phosphate = quinolinate + phosphate + 2 H2O + H(+) [RHEA:25888]

Sub-pathway: nicotinate D-ribonucleotide from quinolinate
Step 1 of 1: nicotinate-nucleotide diphosphorylase (carboxylating) (EC 2.4.2.19). Genes: D4765_10735 (A0A4T2BWA1)
  nicotinate beta-D-ribonucleotide + CO2 + diphosphate = quinolinate + 5-phospho-alpha-D-ribose 1-diphosphate + 2 H(+) [RHEA:12733]

Sub-pathway: deamido-NAD(+) from nicotinate D-ribonucleotide
Step 1 of 1: nicotinate-nucleotide adenylyltransferase (EC 2.7.7.18). Genes: nadD (D4765_13135, A0A4T2BRF3)
  nicotinate beta-D-ribonucleotide + ATP + H(+) = deamido-NAD(+) + diphosphate [RHEA:22860]

Sub-pathway: NAD(+) from deamido-NAD(+) (L-Gln route)
Step 1 of 1: NAD(+) synthase (glutamine-hydrolyzing) (EC 6.3.5.1). Genes: nadE (D4765_03605, A0A4T2C6C8)
  deamido-NAD(+) + L-glutamine + ATP + H2O = L-glutamate + AMP + diphosphate + NAD(+) + H(+) [RHEA:24384]
